A KEGG organism pathway
Organism: Candidatus Uabimicrobium amorphum (Prokaryotes > Bacteria > Planctomycetota > Uabimicrobium)
Projected from a reference pathway through KEGG orthologs, so not all of it need apply to this organism.

[Genes]
* UABAM_03379: flagellar hook-basal body complex protein FliE [K02408]
* UABAM_03380: flagellar M-ring protein [K02409]
* UABAM_03381: flagellar motor switch protein FliG [K02410]
* UABAM_03382: hypothetical protein [K02411]
* UABAM_03383: EscN/YscN/HrcN family type III secretion system ATPase [K02412; EC 7.4.2.8]
* UABAM_03391: flagellar protein FliL [K02415]
* UABAM_03389: flagellar motor switch protein FliM [K02416]
* UABAM_03390: flagellar motor switch protein FliN [K02417]
* UABAM_03356: flagellar biosynthetic protein FliP [K02419]
* UABAM_03357: flagellar biosynthetic protein FliQ [K02420]
* UABAM_03366: flagellar biosynthetic protein FliR [K02421]
* UABAM_03368: flagellar biosynthesis protein FlhA [K02400]
* UABAM_03367: flagellar biosynthetic protein FlhB [K02401]
* UABAM_03349: flagella basal body P-ring formation protein FlgA [K02386]
* UABAM_03377: flagellar basal body rod protein FlgB [K02387]
* UABAM_03378: flagellar basal-body rod protein FlgC [K02388]
* UABAM_03353: flagellar basal body rod modification protein FlgD [K02389]
* UABAM_03352: flagellar hook protein FlgE [K02390]
* UABAM_03351: flagellar basal-body rod protein FlgF [K02391]
* UABAM_03350: flagellar basal-body rod protein FlgG [K02392]
* UABAM_03348: flagellar L-ring protein [K02393]
* UABAM_03347: flagellar P-ring protein [K02394]
* UABAM_03343: flagellar hook-associated protein 1 [K02396]
* UABAM_03341: flagellar hook-associated protein FlgL [K02397]
* UABAM_00401: hypothetical protein [K02406]
* UABAM_03339: flagellin [K02406]
* UABAM_03374: flagellin [K02406]
* UABAM_03340: flagellar hook-associated protein 2 [K02407]
* UABAM_03359: flagellar protein FliS [K02422]
* UABAM_03386: flagellar motor protein MotP [K02556]
* UABAM_03387: OmpA/MotB protein [K02557]
* UABAM_03388: MotB [K02557]
* UABAM_00071: RNA polymerase sigma factor SigA [K03086]
* UABAM_05424: RNA polymerase sigma factor SigA [K03086]
* UABAM_03926: RNA polymerase sigma factor SigA [K03086]
* UABAM_04238: RNA polymerase sigma-54 factor [K03092]
* UABAM_03369: DNA-directed RNA polymerase sigma-70 factor [K02405]

The pathway described above: Flagellar assembly - Candidatus Uabimicrobium amorphum
KEGG pathway uam02040
Class: Cellular Processes > Cell motility
